One subsystem of EMBL GEMs Streptomonospora alba YIM 90003, a genome-scale metabolic model of Streptomonospora alba YIM 90003: 8 reactions and 6 genes.
The model file names no subsystems; reactions are grouped by the subsystem or pathway that their identifiers have in BiGG, VMH, KEGG or MetaCyc, so a group may be only a fragment of its pathway.

- D-Alanyl-D-alanine + H2O → 2 D-Alanine in the extracellular space. D alanyl aminopeptidase (EC 3.4.13.22), encoded by WP_040276359.1.
- (R)-2,3-Dihydroxy-3-methylpentanoate → H2O + R 2 Oxo 3 methylpentanoate in the cytosol. Dihydroxy acid dehydratase  2 3 dihydroxy 3 methylpentanoate, encoded by WP_040275531.1.
- H2O + L-Isoleucine + NAD+ ⇌ H+ + NADH + Ammonium + R 2 Oxo 3 methylpentanoate in the cytosol. Isoleucine dehydrogenase (EC 1.4.1.20, 1.4.1.9), no gene assigned.
- Reduced glutathione + H2O ⇌ Cys-Gly + L-Glutamate in the extracellular space. Gamma glutamyltransferase (EC 3.4.19, 3.4.19.13), encoded by WP_040270475.1.
- H2O + 4-Imidazolone-5-propanoate → N-Formimidoyl-L-glutamate in the cytosol. Imidazolonepropionase (EC 3.5.2, 3.5.2.7), encoded by WP_052809554.1.
- L-Cysteine + H2O → H+ + Hydrogen sulfide + Ammonium + Pyruvate in the cytosol. Tryptophanase  L cysteine (EC 4.4.1.1, 4.4.1.28, 4.4.1.8), encoded by WP_040274011.1.
- 2-Oxoglutarate + L Ornithine → L-Glutamate + L-Glutamate 5-semialdehyde in the cytosol. Ornithine transaminase (EC 2.6.1.13), encoded by WP_040270620.1.
- N2-Acetyl-L-ornithine + L-Glutamate ⇌ N-Acetyl-L-glutamate + L Ornithine in the cytosol. Ornithine transacetylase (EC 2.3.1.35), no gene assigned.

Genes: WP_040276359.1, WP_040275531.1, WP_040270475.1, WP_052809554.1, WP_040270620.1, WP_040274011.1

Subsystem: Amino acids and related molecules